Alanine, aspartate and glutamate metabolism in Eremothecium sinecaudum
Subsystem of ecModel (Yeast-Species-GEMs, ec_Eremothecium_sinecaudum_GEM), a genome-scale metabolic model of Eremothecium sinecaudum. It holds 39 reactions and 19 genes.

1. adenylosuccinate lyase (AICAR), EC 4.3.2.2
   5'-phosphoribosyl-4-(N-succinocarboxamide)-5-aminoimidazole => AICAR + fumarate  (cytoplasm)
   Genes: ADE13 [A0A109UX25_9SACH]

2. adenylosuccinate lyase (reversible), EC 4.3.2.2
   AMP + fumarate => adenylo-succinate  (cytoplasm)
   Genes: ADE13 [A0A109UX25_9SACH]

3. adenylosuccinate lyase, EC 4.3.2.2
   adenylo-succinate => AMP + fumarate  (cytoplasm)
   Genes: ADE13 [A0A109UX25_9SACH]

4. argininosuccinate lyase (reversible), EC 4.3.2.1
   fumarate + L-arginine => (N(omega)-L-arginino)succinic acid  (cytoplasm)
   Genes: ARG4 [YHR018C]

5. argininosuccinate lyase, EC 4.3.2.1
   (N(omega)-L-arginino)succinic acid => fumarate + L-arginine  (cytoplasm)
   Genes: ARG4 [YHR018C]

6. argininosuccinate synthase (reversible), EC 6.3.4.5
   (N(omega)-L-arginino)succinic acid + AMP + diphosphate + H+ => ATP + L-aspartate + L-citrulline  (cytoplasm)
   Genes: ARG1 [A0A120K181_9SACH]

7. argininosuccinate synthase, EC 6.3.4.5
   ATP + L-aspartate + L-citrulline => (N(omega)-L-arginino)succinic acid + AMP + diphosphate + H+  (cytoplasm)
   Genes: ARG1 [A0A120K181_9SACH]

8. asparagine synthase (glutamine-hydrolysing), EC 6.3.5.4
   ATP + H2O + L-aspartate + L-glutamine => AMP + diphosphate + H+ + L-asparagine + L-glutamate  (cytoplasm)
   Genes: ASN2 [YGR124W] or AW171_hschr63947 [A0A120K2L7_9SACH]

9. L-asparaginase, EC 3.5.1.1
   H2O + L-asparagine => ammonium + L-aspartate  (cytoplasm)
   Genes: ASP1 [A0A120K1U2_9SACH]

10. aspartate carbamoyltransferase, EC 2.1.3.2, 6.3.5.5
   carbamoyl phosphate + L-aspartate => H+ + N-carbamoyl-L-aspartate + phosphate  (cytoplasm)
   Genes: A0A120K188_9SACH

11. adenylosuccinate synthase (No1)
   GTP + IMP + L-aspartate + 5.0505e-05 prot_A0A109UXP3 => adenylo-succinate + GDP + 2 H+ + phosphate  (cytoplasm)
   Genes: ADE12 [A0A109UXP3_9SACH]

12. aspartate transaminase (arm)
   2-oxoglutarate + L-aspartate => pmet_r_0216  (cytoplasm)
   Genes: AAT2 [A0A0X8HUJ6_9SACH] or AAT1 [A0A125RDX8_9SACH]

13. aspartate transaminase (No1)
   pmet_r_0216 + 8.6266e-07 prot_A0A0X8HUJ6 => L-glutamate + oxaloacetate  (cytoplasm)
   Genes: AAT2 [A0A0X8HUJ6_9SACH]

14. glutamate dehydrogenase (NAD) (No1)
   H2O + L-glutamate + NAD + 1.1574e-05 prot_A0A0X8HVJ3 => 2-oxoglutarate + ammonium + H+ + NADH  (cytoplasm)
   Genes: GDH2 [A0A0X8HVJ3_9SACH]

15. glutamate dehydrogenase (NADP), EC 1.4.1.4
   2-oxoglutarate + ammonium + H+ + NADPH => H2O + L-glutamate + NADP(+)  (cytoplasm)
   Genes: GDH1 [YOR375C]

16. glutamine synthetase (No1)
   ammonium + ATP + L-glutamate + 5.2709e-06 prot_A0A0X8HWV9 => ADP + H+ + L-glutamine + phosphate  (cytoplasm)
   Genes: GLN1 [A0A0X8HWV9_9SACH]

17. glutamate synthase (NADH2), EC 1.4.1.14
   2-oxoglutarate + H+ + L-glutamine + NADH => 2 L-glutamate + NAD  (cytoplasm)
   Genes: GLT1 [A0A109UYQ4_9SACH]

18. aspartate transaminase (reversible) (arm)
   L-glutamate + oxaloacetate => pmet_r_0216_REV  (cytoplasm)
   Genes: AAT2 [A0A0X8HUJ6_9SACH] or AAT1 [A0A125RDX8_9SACH]

19. aspartate transaminase (reversible) (No1)
   4.8393e-07 prot_A0A0X8HUJ6 + pmet_r_0216_REV => 2-oxoglutarate + L-aspartate  (cytoplasm)
   Genes: AAT2 [A0A0X8HUJ6_9SACH]

20. L-erythro-4-hydroxyglutamate:2-oxoglutarate aminotransferase (No1)
   2-oxoglutarate + erythro-4-hydroxy-L-glutamic acid + 8.6266e-07 prot_A0A0X8HUJ6 => 4-hydroxy-2-oxoglutarate + L-glutamate  (cytoplasm)
   Genes: AAT2 [A0A0X8HUJ6_9SACH]

21. aspartate transaminase (reversible) (No2)
   4.8393e-07 prot_A0A125RDX8 + pmet_r_0216_REV => 2-oxoglutarate + L-aspartate  (cytoplasm)
   Genes: AAT1 [A0A125RDX8_9SACH]

22. glutamine-fructose-6-phosphate transaminase, EC 2.6.1.16
   D-fructose 6-phosphate + L-glutamine => alpha-D-glucosamine 6-phosphate + L-glutamate  (cytoplasm)
   Genes: AW171_hschr2389 [A0A109UX04_9SACH]

23. phosphoribosylpyrophosphate amidotransferase (No1)
   H2O + L-glutamine + PRPP + 9.7982e-05 prot_A0A0X8HV53 => 5-phosphoribosylamine + diphosphate + L-glutamate  (cytoplasm)
   Genes: ADE4 [A0A0X8HV53_9SACH]

24. succinate-semialdehyde dehydrogenase (NADP) (No1)
   H2O + NADP(+) + succinic semialdehyde + 1.2291e-05 prot_A0A109UYA4 => 2 H+ + NADPH + succinate  (cytoplasm)
   Genes: UGA2 [A0A109UYA4_9SACH]

25. aspartate transaminase (No2)
   pmet_r_0216 + 8.6266e-07 prot_A0A125RDX8 => L-glutamate + oxaloacetate  (cytoplasm)
   Genes: AAT1 [A0A125RDX8_9SACH]

26. aspartate transaminase, EC 2.6.1.1
   L-glutamate + oxaloacetate => 2-oxoglutarate + L-aspartate  (mitochondrion)
   Genes: AAT1 [A0A125RDX8_9SACH]

27. L-alanine transaminase, EC 2.6.1.2
   2-oxoglutarate + L-alanine => L-glutamate + pyruvate  (mitochondrion)
   Genes: AW171_hschr2447 [A0A120K115_9SACH]

28. L-alanine transaminase (reversible), EC 2.6.1.2
   L-glutamate + pyruvate => 2-oxoglutarate + L-alanine  (mitochondrion)
   Genes: AW171_hschr2447 [A0A120K115_9SACH]

29. L-erythro-4-hydroxyglutamate:2-oxoglutarate aminotransferase, EC 2.6.1.1
   2-oxoglutarate + erythro-4-hydroxy-L-glutamic acid => 4-hydroxy-2-oxoglutarate + L-glutamate  (mitochondrion)
   Genes: AAT1 [A0A125RDX8_9SACH]

30. 1-pyrroline-5-carboxylate dehydrogenase (reversible) (No1)
   H+ [mitochondrion] + L-glutamate [mitochondrion] + NADH [mitochondrion] + 0.00018519 prot_A0A109UXD0 [cytoplasm] => 1-pyrroline-5-carboxylate [mitochondrion] + 2 H2O [mitochondrion] + NAD [mitochondrion]
   Genes: PUT2 [A0A109UXD0_9SACH]

31. 1-pyrroline-5-carboxylate dehydrogenase (No1)
   1-pyrroline-5-carboxylate [mitochondrion] + 2 H2O [mitochondrion] + NAD [mitochondrion] + 0.00018519 prot_A0A109UXD0 [cytoplasm] => H+ [mitochondrion] + L-glutamate [mitochondrion] + NADH [mitochondrion]
   Genes: PUT2 [A0A109UXD0_9SACH]

32. aspartate transaminase (No1)
   2-oxoglutarate [peroxisome] + L-aspartate [peroxisome] + 8.6266e-07 prot_A0A0X8HUJ6 [cytoplasm] => L-glutamate [peroxisome] + oxaloacetate [peroxisome]
   Genes: AAT2 [A0A0X8HUJ6_9SACH]

33. tyrosine transaminase (No1)
   3-(4-hydroxyphenyl)pyruvate [peroxisome] + L-glutamate [peroxisome] + 4.1459e-07 prot_A0A0X8HUJ6 [cytoplasm] => 2-oxoglutarate [peroxisome] + L-tyrosine [peroxisome]
   Genes: AAT2 [A0A0X8HUJ6_9SACH]

34. L-erythro-4-hydroxyglutamate:2-oxoglutarate aminotransferase (No1)
   2-oxoglutarate [peroxisome] + erythro-4-hydroxy-L-glutamic acid [peroxisome] + 8.6266e-07 prot_A0A0X8HUJ6 [cytoplasm] => 4-hydroxy-2-oxoglutarate [peroxisome] + L-glutamate [peroxisome]
   Genes: AAT2 [A0A0X8HUJ6_9SACH]

35. aspartate transaminase (reversible) (No1)
   L-glutamate [peroxisome] + oxaloacetate [peroxisome] + 4.8393e-07 prot_A0A0X8HUJ6 [cytoplasm] => 2-oxoglutarate [peroxisome] + L-aspartate [peroxisome]
   Genes: AAT2 [A0A0X8HUJ6_9SACH]

36. L-1-pyrroline-3-hydroxy-5-carboxylate dehydrogenase (No1)
   1-pyrroline-3-hydroxy-5-carboxylic acid [mitochondrion] + 2 H2O [mitochondrion] + NAD [mitochondrion] + 0.00018519 prot_A0A109UXD0 [cytoplasm] => erythro-4-hydroxy-L-glutamic acid [mitochondrion] + H+ [mitochondrion] + NADH [mitochondrion]
   Genes: PUT2 [A0A109UXD0_9SACH]

37. L-1-pyrroline-3-hydroxy-5-carboxylate dehydrogenase (reversible) (No1)
   erythro-4-hydroxy-L-glutamic acid [mitochondrion] + H+ [mitochondrion] + NADH [mitochondrion] + 0.00018519 prot_A0A109UXD0 [cytoplasm] => 1-pyrroline-3-hydroxy-5-carboxylic acid [mitochondrion] + 2 H2O [mitochondrion] + NAD [mitochondrion]
   Genes: PUT2 [A0A109UXD0_9SACH]

38. L-4-hydroxyglutamate semialdehyde dehydrogenase (reversible) (No1)
   erythro-4-hydroxy-L-glutamic acid [mitochondrion] + 2 H+ [mitochondrion] + NADH [mitochondrion] + 0.00018519 prot_A0A109UXD0 [cytoplasm] => H2O [mitochondrion] + L-4-hydroxyglutamic semialdehyde [mitochondrion] + NAD [mitochondrion]
   Genes: PUT2 [A0A109UXD0_9SACH]

39. L-4-hydroxyglutamate semialdehyde dehydrogenase (No1)
   H2O [mitochondrion] + L-4-hydroxyglutamic semialdehyde [mitochondrion] + NAD [mitochondrion] + 0.00018519 prot_A0A109UXD0 [cytoplasm] => erythro-4-hydroxy-L-glutamic acid [mitochondrion] + 2 H+ [mitochondrion] + NADH [mitochondrion]
   Genes: PUT2 [A0A109UXD0_9SACH]

Genes: ADE13, ARG4, ARG1, ASN2, AW171_hschr63947, A0A120K188_9SACH, AAT1, GDH1, GLT1, AW171_hschr2389, AW171_hschr2447, ASP1, PUT2, ADE12, AAT2, GDH2, GLN1, ADE4, UGA2